IMP biosynthesis via salvage pathway in Cohnella candida

Class: Purine metabolism. Proteins placed by automatic annotation (unreviewed entries).

Sub-pathway: IMP from hypoxanthine
Step 1 of 1: hypoxanthine phosphoribosyltransferase (EC 2.4.2.8). Genes: hpt (EAV92_19890, A0A3G3K2M6)
  GMP + diphosphate = guanine + 5-phospho-alpha-D-ribose 1-diphosphate [RHEA:25424]
  IMP + diphosphate = hypoxanthine + 5-phospho-alpha-D-ribose 1-diphosphate [RHEA:17973]
